3,8-divinyl-chlorophyllide a biosynthesis I (aerobic, light-dependent)

Organism: Citrullus lanatus subsp. vulgaris cv. Charleston Gray
Source: WatermelonCyc enzyme list, placed on PMN pathways by enzyme name (computationally predicted pathway/genome database)

Reaction steps:
1. uroporphyrinogen-III + 4 H+ => coproporphyrinogen III + 4 CO2 (EC 4.1.1.37; UROGENDECARBOX-RXN)
   enzyme: uroporphyrinogen decarboxylase, encoded by CLCG07G004870, CLCG07G010290
2. coproporphyrinogen III + dioxygen + 2 H+ => protoporphyrinogen IX + 2 CO2 + 2 H2O (EC 1.3.3.3; RXN0-1461)
   enzyme: coproporphyrinogen III oxidase, encoded by CLCG07G011020
3. protoporphyrinogen IX + 3 dioxygen => protoporphyrin IX + 3 hydrogen peroxide (EC 1.3.3.4; PROTOPORGENOXI-RXN)
   enzyme: protoporphyrinogen oxidase, encoded by CLCG11G006970, CLCG01G007200
4. ATP + protoporphyrin IX + Mg2+ + H2O => 3 H+ + Mg-protoporphyrin + phosphate + ADP (EC 6.6.1.1; RXN1F-20)
   enzyme: magnesium chelatase, encoded by CLCG04G000090, CLCG01G023530, CLCG02G023020
5. S-adenosyl-L-methionine + Mg-protoporphyrin => S-adenosyl-L-homocysteine + magnesium-protoporphyrin IX 13-monomethyl ester (EC 2.1.1.11; RXN-MG-PROTOPORPHYRIN-METHYLESTER-SYN)
   enzyme: S-adenosyl-L-methionine:Mg-protoporphyrin IX methyltransferase, encoded by CLCG06G018350
6. magnesium-protoporphyrin IX 13-monomethyl ester + dioxygen + NADPH + H+ => 131-hydroxy-magnesium-protoporphyrin IX 13-monomethyl ester + NADP+ + H2O (EC 1.14.13.81; RXN-5282)
   enzyme: magnesium-protoporphyrin-IX 13-monomethyl ester,NADPH:oxygen monooxygenase, encoded by CLCG04G004930, CLCG02G018930, CLCG10G010310, CLCG10G010320
7. 131-hydroxy-magnesium-protoporphyrin IX 13-monomethyl ester + NADPH + H+ + dioxygen => 131-oxo-magnesium-protoporphyrin IX 13-monomethyl ester + NADP+ + 2 H2O (EC 1.14.13.81; RXN-5283)
   enzyme: 131-hydroxy-magnesium-protoporphyrin IX 13-monomethyl ester 13-dehydrogenase, encoded by CLCG04G004930, CLCG02G018930, CLCG10G010310, CLCG10G010320
8. 131-oxo-magnesium-protoporphyrin IX 13-monomethyl ester + dioxygen + NADPH => 3,8-divinyl protochlorophyllide a + NADP+ + 2 H2O (EC 1.14.13.81; RXN-5284)
   enzyme: 131-oxo-magnesium-protoporphyrin IX 13-monomethyl ester dehydrogenase, encoded by CLCG04G004930, CLCG02G018930, CLCG10G010310, CLCG10G010320
9. 3,8-divinyl protochlorophyllide a + NADPH + H+ + hν => NADP+ + 3,8-divinyl chlorophyllide a (EC 1.3.1.33; RXN-5285)
   no enzyme is linked to this step in the database

Genes (13): CLCG07G004870, CLCG07G010290, CLCG07G011020, CLCG11G006970, CLCG01G007200, CLCG04G000090, CLCG01G023530, CLCG02G023020, CLCG06G018350, CLCG04G004930, CLCG02G018930, CLCG10G010310, CLCG10G010320

Identifier: CHLOROPHYLL-SYN
Synonyms: light-dependent aerobic 3,8-divinyl-chlorophyllide a biosynthesis I; light-dependent aerobic chlorophyllide a biosynthesis I
Pathway class: Chlorophyllide a Biosynthesis
Linked pathways: chlorophyllide a -> chlorophyll a biosynthesis I; uroporphyrinogen-III -> tetrapyrrole biosynthesis I (from glutamate)
Evidence in the reference record: computational, experimental
References: PMID 1392602, 7889936, 20127142, 8616232

Summary (from the reference record of this pathway):
General Information: Chlorophyll is a green photosynthetic pigment found in photosynthetic plants, algae, and bacteria. Its name is derived from ancient Greek: chloros = green and phyllon = leaf. Chlorophyll absorbs mostly in the blue and, to a lesser extent, red portions of the electromagnetic spectrum, hence its intense green color. There are several variants of chlorophyll (for example, see chlorophyll cycle for the biosynthesis of chlorophyll b and bacteriochlorophyll a biosynthesis for the biosynthesis of bacteriochlorophyll a). T This pathway describes the formation of chlorophyllide a, an important intermediate in the biosynthesis of all chlorophylls. About This Pathway The biosynthetic pathway of chlorophylls begins with the condensation of eight molecules of 5-aminolevulinate (ALA, originating from L-glutamate) to uroporphyrinogen-III, the first cyclic tetrapyrrole (see tetrapyrrole biosynthesis I (from glutamate)). This compound is then sequentially converted to protoporphyrin IX, which is the branch-point intermediate to hemes and chlorophylls. The incorporation of Mg2+ into protoporphyrin IX occurs at the next step, resulting in the formation of Mg-protoporphyrin (MgP). A methyl transferase subsequently converts MgP into magnesium-protoporphyrin IX 13-monomethyl ester (MgPMME), which is the substrate for a cyclase reaction, involving molecular oxygen. The cyclase forms 3,8-divinyl protochlorophyllide a, an intermediate that contains a fifth ring (ring E), characteristic of all chlorophylls. Finally, a combined action by 3,8-divinyl protochlorophyllide a 8-vinyl-reductase (NADPH) and protochlorophyllide oxidoreductase results in the light-dependent formation of chlorophyllide a. This biosynthetic pathway, which occurs in all aerobic photosynthetic organisms, has been described through genetic analysis of bacterial mutants and in vitro reconstitution of individual reactions [PMID 9442890, 12242396, 14617630].
